Pyridoxal 5'-phosphate salvage in Acinetobacter dispersus

Class: Cofactor metabolism. Proteins placed by automatic annotation (unreviewed entries).

Sub-pathway: pyridoxal 5'-phosphate from pyridoxine 5'-phosphate
Step 1 of 1: pyridoxal 5'-phosphate synthase (EC 1.4.3.5). Genes: pdxH (F904_01054, N9LD10)
  pyridoxine 5'-phosphate + O2 = pyridoxal 5'-phosphate + H2O2 [RHEA:15149]
  pyridoxamine 5'-phosphate + O2 + H2O = pyridoxal 5'-phosphate + H2O2 + NH4(+) [RHEA:15817]
